# Phytohormone action > abscisic acid

Organism: Allium sativum
Source: MapMan bin assignment (PLAZA 5.0)

Phytohormone action > abscisic acid > biosynthesis (22):
- Asa0G00391
- Asa0G01785
- Asa0G01901
- Asa1G04069
- Asa2G03105
- Asa2G03351
- Asa3G00834
- Asa3G02766
- Asa4G00222
- Asa4G02101
- Asa4G02376
- Asa4G03417
- Asa4G04028
- Asa5G01287
- Asa6G05804
- Asa7G02375
- Asa7G02486
- Asa7G02488
- Asa7G03213
- Asa7G03221
- Asa8G01855
- Asa8G04274

Phytohormone action > abscisic acid > perception and signalling (31):
- Asa8G04849
- Asa0G01320
- Asa7G01917
- Asa7G00369
- Asa7G04692
- Asa8G03537
- Asa8G04850
- Asa6G00560
- Asa2G07140
- Asa7G02627
- Asa2G05545
- Asa8G03702
- Asa7G01916
- Asa3G01144
- Asa7G01185
- Asa5G02556
- Asa8G03544
- Asa4G05106
- Asa2G06835
- Asa8G01514
- Asa8G03542
- Asa0G03309
- Asa0G05015
- Asa7G02626
- Asa7G03121
- Asa8G03704
- Asa5G01795
- Asa6G04570
- Asa6G01912
- Asa4G01050
- Asa6G04005

Phytohormone action > abscisic acid > conjugation and degradation (4):
Asa0G05517 Asa1G00338 Asa2G02497 Asa6G05801

Phytohormone action > abscisic acid > transport (2):
Asa5G05640, Asa8G06022

Identifier: 11.1
Parent bin: Phytohormone action
Child terms with annotated genes: Phytohormone action > abscisic acid > biosynthesis (22); Phytohormone action > abscisic acid > perception and signalling (31); Phytohormone action > abscisic acid > conjugation and degradation (4); Phytohormone action > abscisic acid > transport (2)
